Anthocyanin biosynthesis (pelargonidin 3-O-glucoside, cyanidin 3-O-glucoside)

Organism: Arachis hypogaea
Source: Plant Reactome R-AHY-1119440; GO: anthocyanin-containing compound biosynthetic process (GO:0009718)

Inferred computationally, by protein orthology, from the curated rice pathway; names of forms and residue numbers follow that pathway's proteins.

Part of: Secondary metabolism

Steps (the source gives no order):

(1) leucopelargonidin+alpha-ketoglutarate+O2->pelargonidin+succinate+CO2+H2O
Inputs: leucopelargonidin + 2OG + O2
Outputs: pelargonidin + SUCCA + CO2 + H2O
Compartment: cytosol
Where:
  leucopelargonidin = cis-3,4-leucopelargonidin
  2OG = 2-oxoglutarate(2-)
  pelargonidin = pelargonidin chloride
  SUCCA = succinate(2-)

(2) Leucocyanidin oxygenase
Inputs: leucocyanidin + 2OG + O2
Outputs: cyanidin + SUCCA + CO2 + H2O
Compartment: cytosol
Catalyst: Homologues of leucoanthocyanidin dioxygenase (LOC_OS01G27490.1), 2-oxoglutarate-dependent dioxygenase activity (EC 1.14.11)
Where:
  cyanidin = cyanidin cation
  Homologues of leucoanthocyanidin dioxygenase (LOC_OS01G27490.1) = any of arahy.Tifrunner.gnm2.ann2.Ah15g112300, arahy.Tifrunner.gnm2.ann2.Ah05g111000

Participating genes (2): arahy.Tifrunner.gnm2.ann2.Ah05g111000, arahy.Tifrunner.gnm2.ann2.Ah15g112300